Pentose phosphate pathway in Sneathiella aquimaris 216LB-ZA1-12

Genome GCF_026409565.1 (Alphaproteobacteria); 6 of 8 orthologous groups present.

- Zwf, Glucose-6-phosphate dehydrogenase (COG0364; EC 1.1.1.49): OIR97_RS04880 (WP_169544473.1, 492 aa)
  D-glucose 6-phosphate + NADP(+) = 6-phospho-D-glucono-1,5-lactone + NADPH + H(+)
- Pgl, 6-phosphogluconolactonase (COG0363; EC 3.1.1.31): OIR97_RS04885 (WP_169544474.1, 231 aa)
  6-phospho-D-glucono-1,5-lactone + H2O = 6-phospho-D-gluconate + H(+)
- Rpe, Ribulose-5-phosphate 3-epimerase (COG0036; EC 5.1.3.1): OIR97_RS01185 (WP_169543911.1, 221 aa)
  D-ribulose 5-phosphate = D-xylulose 5-phosphate
- RpiA, Ribose 5-phosphate isomerase A (COG0120; EC 5.3.1.6): OIR97_RS01225 (WP_169543918.1, 224 aa)
  aldehydo-D-ribose 5-phosphate = D-ribulose 5-phosphate
- TktA, Transketolase (COG0021; EC 2.2.1.1): OIR97_RS14610 (WP_169542984.1, 667 aa)
  D-sedoheptulose 7-phosphate + D-glyceraldehyde 3-phosphate = aldehydo-D-ribose 5-phosphate + D-xylulose 5-phosphate
- TalB, Transaldolase (COG0176; EC 2.2.1.2): OIR97_RS02710 (WP_169544175.1, 219 aa)
  D-sedoheptulose 7-phosphate + D-glyceraldehyde 3-phosphate = D-erythrose 4-phosphate + beta-D-fructose 6-phosphate
Not found in this genome: Gnd (COG0362), RpiB (COG0698)
